# beta-Lactam resistance - Corynebacterium resistens
KEGG pathway crd01501
Organism: Corynebacterium resistens (Prokaryotes > Bacteria > Actinomycetota > Corynebacterium)
Projected from a reference pathway through KEGG orthologs, so not all of it need apply to this organism.
Class: Human Diseases > Drug resistance: antimicrobial

Interactions and regulation (reference wiring, genes placed by orthology):
Key: -> activation, -| inhibition, => induced expression, =| repressed expression, --- binding, -+- dissociation, ..> indirect effect, -/- lost interaction, ... state change.
beta-Lactam antibiotics -| ftsI
beta-Lactam antibiotics -> CRES_0128 [oppA] group (CRES_0128 [oppA], CRES_0129 [oppB], CRES_0130 [oppC], CRES_0131 [oppF]) (indirect effect)
CRES_0128 [oppA] group -> CRES_0573 [nagZ] (indirect effect)

Genes:
CRES_0573: putative secreted protein [K01207; EC 3.2.1.52]
CRES_0128: ABC transport system substrate-binding protein [K15580]
CRES_0129: ABC transport system permease protein [K15581]
CRES_0130: ABC transport system permease protein [K15582]
CRES_0131: ABC transport system ATP-binding protein [K10823, K15583]
ftsI (CRES_0788): penicillin-binding protein [K03587; EC 3.4.16.4]
